Organism: Nocardioides scoriae. Proteins placed by automatic annotation (unreviewed entries).

Sub-pathway: L-glutamate from L-proline
Step 1 of 2: proline dehydrogenase (EC 1.5.5.2). Genes: SAMN04488570_2341 (A0A1H1TWU0)
  L-proline + a quinone = (S)-1-pyrroline-5-carboxylate + a quinol + H(+) [RHEA:23784]
Step 2 of 2: L-glutamate gamma-semialdehyde dehydrogenase (EC 1.2.1.88). Genes: SAMN04488570_1496 (A0A1H1QT64)
  L-glutamate 5-semialdehyde + NAD(+) + H2O = L-glutamate + NADH + 2 H(+) [RHEA:30235]

Pathway: L-proline degradation into L-glutamate (amino-acid degradation) in Nocardioides scoriae.
